Glycerophospholipid metabolism in Hoyosella subflava DQS3 9A1
Subsystem of EMBL GEMs Hoyosella subflava DQS3 9A1, a genome-scale metabolic model of Hoyosella subflava DQS3 9A1. It holds 99 reactions and 24 genes.
The model file names no subsystems; reactions are grouped by the subsystem or pathway that their identifiers have in BiGG, VMH, KEGG or MetaCyc, so a group may be only a fragment of its pathway.

1. Acyl-(acyl carrier protein):phosphate acyltransferase (C12:0) (ACPPAT120)
   Dodecanoyl-ACP (n-C12:0ACP) + H+ + Phosphate → Acyl carrier protein + Dodecanoly-phosphate (n-C12:0)  (cytosol)

2. Acylphosphatase (C12:0) (APH120)
   Dodecanoly-phosphate (n-C12:0) + H2O → Dodecanoate (n-C12:0) + 2 H+ + Phosphate  (cytosol)
   Genes: WP_013807940.1

3. 2-acyl-glycerophospho-ethanolamine acyltransferase (n-C12:0) (2AGPEAT120)
   2-Acyl-sn-glycero-3-phosphoethanolamine (n-C12:0) + ATP + Dodecanoate (n-C12:0) → AMP + Phosphatidylethanolamine (didodecanoyl, n-C12:0) + Diphosphate  (cytosol)
   Genes: WP_013806093.1

4. 2-acyl-glycerophospho-glycerol acyltransferase (n-C12:0) (2AGPGAT120)
   2-Acyl-sn-glycero-3-phosphoglycerol (n-C12:0) + ATP + Dodecanoate (n-C12:0) → AMP + Phosphatidylglycerol (didodecanoyl, n-C12:0) + Diphosphate  (cytosol)
   Genes: WP_013806093.1

5. Acyl-(acyl carrier protein):phosphate acyltransferase (C14:1) (ACPPAT141)
   H+ + Phosphate + Cis-tetradec-7-enoyl-[acyl-carrier protein] (n-C14:1) → Acyl carrier protein + Tetradecanoyl-phosphate (n-C14:1)  (cytosol)

6. Acylphosphatase (C14:1) (APH141)
   H2O + Tetradecanoyl-phosphate (n-C14:1) → 2 H+ + Phosphate + Tetradecenoate (n-C14:1)  (cytosol)
   Genes: WP_013807940.1

7. 2-acyl-glycerophospho-ethanolamine acyltransferase (n-C14:1) (2AGPEAT141)
   2-Acyl-sn-glycero-3-phosphoethanolamine (n-C14:1) + ATP + Tetradecenoate (n-C14:1) → AMP + Phosphatidylethanolamine (ditetradec-7-enoyl, n-C14:1) + Diphosphate  (cytosol)
   Genes: WP_013806093.1

8. 2-acyl-glycerophospho-glycerol acyltransferase (n-C14:1) (2AGPGAT141)
   2-Acyl-sn-glycero-3-phosphoglycerol (n-C14:1) + ATP + Tetradecenoate (n-C14:1) → AMP + Phosphatidylglycerol (ditetradec-7-enoyl, n-C14:1) + Diphosphate  (cytosol)
   Genes: WP_013806093.1

9. Acyl-(acyl carrier protein):phosphate acyltransferase (C18:1) (ACPPAT181)
   H+ + Cis-octadec-11-enoyl-[acyl-carrier protein] (n-C18:1) + Phosphate → Acyl carrier protein + Octadecanoyl-phosphate (n-C18:1)  (cytosol)

10. Acylphosphatase (C18:1) (APH181)
   H2O + Octadecanoyl-phosphate (n-C18:1) → 2 H+ + Octadecenoate (n-C18:1) + Phosphate  (cytosol)
   Genes: WP_013807940.1

11. 2-acyl-glycerophospho-ethanolamine acyltransferase (n-C18:1) (2AGPEAT181)
   2-Acyl-sn-glycero-3-phosphoethanolamine (n-C18:1) + ATP + Octadecenoate (n-C18:1) → AMP + Phosphatidylethanolamine (dioctadec-11-enoyl, n-C18:1) + Diphosphate  (cytosol)
   Genes: WP_013806093.1

12. 2-acyl-glycerophospho-glycerol acyltransferase (n-C18:1) (2AGPGAT181)
   2-Acyl-sn-glycero-3-phosphoglycerol (n-C18:1) + ATP + Octadecenoate (n-C18:1) → AMP + Phosphatidylglycerol (dioctadec-11-enoyl, n-C18:1) + Diphosphate  (cytosol)
   Genes: WP_013806093.1

13. Diacylglycerol kinase (n-C16:1) (DAGK161)
   1,2-Diacyl-sn-glycerol (dihexadec-9-enoyl, n-C16:1) + ATP → ADP + H+ + 1,2-dihexadec-9-enoyl-sn-glycerol 3-phosphate  (cytosol)
   Genes: WP_013808559.1

14. CDP-diacylglycerol synthetase (n-C16:1) (DASYN161), EC 2.7.7.41
   CTP + H+ + 1,2-dihexadec-9-enoyl-sn-glycerol 3-phosphate → CDP-1,2-dihexadec-9-enoylglycerol + Diphosphate  (cytosol)
   Genes: WP_049793865.1

15. Phosphatidylserine syntase (n-C16:1) (PSSA161), EC 2.7.8.8
   CDP-1,2-dihexadec-9-enoylglycerol + L-Serine → CMP + H+ + Phosphatidylserine (dihexadec-9-enoyl, n-C16:1)  (cytosol)

16. Phosphatidylserine decarboxylase (n-C16:1) (PSD161), EC 4.1.1.65
   H+ + Phosphatidylserine (dihexadec-9-enoyl, n-C16:1) → CO2 + Phosphatidylethanolamine (dihexadec-9enoyl, n-C16:1)  (cytosol)

17. Diacylglycerol kinase (n-C18:0) (DAGK180)
   1,2-Diacyl-sn-glycerol (dioctadecanoyl, n-C18:0) + ATP → ADP + H+ + 1,2-dioctadecanoyl-sn-glycerol 3-phosphate  (cytosol)
   Genes: WP_013808559.1

18. CDP-diacylglycerol synthetase (n-C18:0) (DASYN180), EC 2.7.7.41
   CTP + H+ + 1,2-dioctadecanoyl-sn-glycerol 3-phosphate → CDP-1,2-dioctadecanoylglycerol + Diphosphate  (cytosol)
   Genes: WP_049793865.1

19. Phosphatidylserine syntase (n-C18:0) (PSSA180), EC 2.7.8.8
   CDP-1,2-dioctadecanoylglycerol + L-Serine → CMP + H+ + Phosphatidylserine (dioctadecanoyl, n-C18:0)  (cytosol)
   Genes: WP_013805368.1

20. Phosphatidylserine decarboxylase (n-C18:0) (PSD180), EC 4.1.1.65
   H+ + Phosphatidylserine (dioctadecanoyl, n-C18:0) → CO2 + Phosphatidylethanolamine (dioctadecanoyl, n-C18:0)  (cytosol)
   Genes: WP_041450810.1

21. Lysophospholipase L2 (2-acylglycerophosphotidate, n-C12:0) (LPLIPAL2A120), EC 3.1.1.5
   2-dodecanoyl-sn-glycerol 3-phosphate + H2O → Dodecanoate (n-C12:0) + Glycerol 3-phosphate + 2 H+  (cytosol)

22. Glycerol-3-phosphate acyltransferase (C12:0) (G3PAT120), EC 2.3.1.15
   Dodecanoyl-ACP (n-C12:0ACP) + Glycerol 3-phosphate → 1-dodecanoyl-sn-glycerol 3-phosphate + Acyl carrier protein  (cytosol)

23. 1-tetradecanoyl-sn-glycerol 3-phosphate O-acyltransferase (n-C12:0) (AGPAT120), EC 2.3.1.51
   1-dodecanoyl-sn-glycerol 3-phosphate + Dodecanoyl-ACP (n-C12:0ACP) → Acyl carrier protein + 1,2-didodecanoyl-sn-glycerol 3-phosphate  (cytosol)
   Genes: WP_013808012.1

24. CDP-diacylglycerol synthetase (n-C12:0) (DASYN120), EC 2.7.7.41
   CTP + H+ + 1,2-didodecanoyl-sn-glycerol 3-phosphate → CDP-1,2-didodecanoylglycerol + Diphosphate  (cytosol)
   Genes: WP_049793865.1

25. CDP-Diacylglycerol pyrophostatase (n-C12:0) (CDAPPA120), EC 3.6.1.26
   CDP-1,2-didodecanoylglycerol + H2O → CMP + 2 H+ + 1,2-didodecanoyl-sn-glycerol 3-phosphate  (cytosol)

26. Phosphatidate phosphatase (n-C12:0) (PAPA120)
   H2O + 1,2-didodecanoyl-sn-glycerol 3-phosphate → 1,2-Diacyl-sn-glycerol (didodecanoyl, n-C12:0) + Phosphate  (cytosol)

27. Diacylglycerol kinase (n-C12:0) (DAGK120)
   1,2-Diacyl-sn-glycerol (didodecanoyl, n-C12:0) + ATP → ADP + H+ + 1,2-didodecanoyl-sn-glycerol 3-phosphate  (cytosol)
   Genes: WP_013808559.1

28. Glycerol-3-phosphate acyltransferase (C14:0) (G3PAT140), EC 2.3.1.15
   Glycerol 3-phosphate + Myristoyl-ACP (n-C14:0ACP) → 1-tetradecanoyl-sn-glycerol 3-phosphate + Acyl carrier protein  (cytosol)

29. 1-tetradecanoyl-sn-glycerol 3-phosphate O-acyltransferase (n-C14:0) (AGPAT140), EC 2.3.1.51
   1-tetradecanoyl-sn-glycerol 3-phosphate + Myristoyl-ACP (n-C14:0ACP) → Acyl carrier protein + 1,2-ditetradecanoyl-sn-glycerol 3-phosphate  (cytosol)
   Genes: WP_013808012.1

30. CDP-diacylglycerol synthetase (n-C14:0) (DASYN140), EC 2.7.7.41
   CTP + H+ + 1,2-ditetradecanoyl-sn-glycerol 3-phosphate → CDP-1,2-ditetradecanoylglycerol + Diphosphate  (cytosol)
   Genes: WP_049793865.1

31. CDP-Diacylglycerol pyrophostatase (n-C14:0) (CDAPPA140), EC 3.6.1.26
   CDP-1,2-ditetradecanoylglycerol + H2O → CMP + 2 H+ + 1,2-ditetradecanoyl-sn-glycerol 3-phosphate  (cytosol)

32. Phosphatidate phosphatase (n-C14:0) (PAPA140)
   H2O + 1,2-ditetradecanoyl-sn-glycerol 3-phosphate → 1,2-Diacyl-sn-glycerol (ditetradecanoyl, n-C14:0) + Phosphate  (cytosol)

33. Diacylglycerol kinase (n-C14:0) (DAGK140)
   1,2-Diacyl-sn-glycerol (ditetradecanoyl, n-C14:0) + ATP → ADP + H+ + 1,2-ditetradecanoyl-sn-glycerol 3-phosphate  (cytosol)
   Genes: WP_013808559.1

34. Glycerol-3-phosphate acyltransferase (C14:1) (G3PAT141), EC 2.3.1.15
   Glycerol 3-phosphate + Cis-tetradec-7-enoyl-[acyl-carrier protein] (n-C14:1) → 1-tetradec-7-enoyl-sn-glycerol 3-phosphate + Acyl carrier protein  (cytosol)

35. 1-tetradec-7-enoyl-sn-glycerol 3-phosphate O-acyltransferase (n-C14:1) (AGPAT141), EC 2.3.1.51
   1-tetradec-7-enoyl-sn-glycerol 3-phosphate + Cis-tetradec-7-enoyl-[acyl-carrier protein] (n-C14:1) → Acyl carrier protein + 1,2-ditetradec-7-enoyl-sn-glycerol 3-phosphate  (cytosol)
   Genes: WP_013808012.1

36. Phosphatidate phosphatase (n-C14:1) (PAPA141)
   H2O + 1,2-ditetradec-7-enoyl-sn-glycerol 3-phosphate → 1,2-Diacyl-sn-glycerol (ditetradec-7-enoyl, n-C14:1) + Phosphate  (cytosol)

37. Diacylglycerol kinase (n-C14:1) (DAGK141)
   1,2-Diacyl-sn-glycerol (ditetradec-7-enoyl, n-C14:1) + ATP → ADP + H+ + 1,2-ditetradec-7-enoyl-sn-glycerol 3-phosphate  (cytosol)
   Genes: WP_013808559.1

38. Glycerol-3-phosphate acyltransferase (C16:0) (G3PAT160), EC 2.3.1.15
   Glycerol 3-phosphate + Palmitoyl-ACP (n-C16:0ACP) → 1-hexadecanoyl-sn-glycerol 3-phosphate + Acyl carrier protein  (cytosol)
   Genes: WP_013808848.1

39. 1-hexadecanoyl-sn-glycerol 3-phosphate O-acyltransferase (n-C16:0) (AGPAT160), EC 2.3.1.51
   1-hexadecanoyl-sn-glycerol 3-phosphate + Palmitoyl-ACP (n-C16:0ACP) → Acyl carrier protein + 1,2-dihexadecanoyl-sn-glycerol 3-phosphate  (cytosol)
   Genes: WP_013806099.1 or WP_013807509.1 or WP_013808012.1 or WP_013808847.1

40. CDP-diacylglycerol synthetase (n-C16:0) (DASYN160), EC 2.7.7.41
   CTP + H+ + 1,2-dihexadecanoyl-sn-glycerol 3-phosphate → CDP-1,2-dihexadecanoylglycerol + Diphosphate  (cytosol)
   Genes: WP_013806383.1 or WP_049793865.1

41. CDPPT160
   CDP-1,2-dihexadecanoylglycerol + Myo-Inositol → CMP + H+ + Phosphatidyl 1D myo inositol  (cytosol)
   Genes: WP_013806604.1

42. Phosphatidylglycerol synthase (n-C16:0) (PGSA160), EC 2.7.8.5
   CDP-1,2-dihexadecanoylglycerol + Glycerol 3-phosphate → CMP + H+ + Phosphatidylglycerophosphate (dihexadecanoyl, n-C16:0)  (cytosol)
   Genes: WP_013806491.1 or WP_013807938.1

43. Phosphatidylserine syntase (n-C16:0) (PSSA160), EC 2.7.8.8
   CDP-1,2-dihexadecanoylglycerol + L-Serine → CMP + H+ + Phosphatidylserine (dihexadecanoyl, n-C16:0)  (cytosol)
   Genes: WP_013805368.1

44. Phosphatidylserine decarboxylase (n-C16:0) (PSD160), EC 4.1.1.65
   H+ + Phosphatidylserine (dihexadecanoyl, n-C16:0) → CO2 + Phosphatidylethanolamine (dihexadecanoyl, n-C16:0)  (cytosol)
   Genes: WP_041450810.1

45. Phosphatidate phosphatase (n-C16:0) (PAPA160), EC 3.1.3.4
   H2O + 1,2-dihexadecanoyl-sn-glycerol 3-phosphate → 1,2-Diacyl-sn-glycerol (dihexadecanoyl, n-C16:0) + Phosphate  (cytosol)
   Genes: WP_013805834.1

46. Diacylglycerol kinase (n-C16:0) (DAGK160), EC 2.7.1.107
   1,2-Diacyl-sn-glycerol (dihexadecanoyl, n-C16:0) + ATP → ADP + H+ + 1,2-dihexadecanoyl-sn-glycerol 3-phosphate  (cytosol)
   Genes: WP_013807434.1 or WP_013808559.1

47. Glycerol-3-phosphate acyltransferase (C16:1) (G3PAT161), EC 2.3.1.15
   Glycerol 3-phosphate + Cis-hexadec-9-enoyl-[acyl-carrier protein] (n-C16:1) → 1-hexadec-9-enoyl-sn-glycerol 3-phosphate + Acyl carrier protein  (cytosol)

48. 1-hexadec-7-enoyl-sn-glycerol 3-phosphate O-acyltransferase (n-C16:1) (AGPAT161), EC 2.3.1.51
   1-hexadec-9-enoyl-sn-glycerol 3-phosphate + Cis-hexadec-9-enoyl-[acyl-carrier protein] (n-C16:1) → Acyl carrier protein + 1,2-dihexadec-9-enoyl-sn-glycerol 3-phosphate  (cytosol)
   Genes: WP_013807509.1 or WP_013808012.1

49. Glycerol-3-phosphate acyltransferase (C18:0) (G3PAT180), EC 2.3.1.15
   Glycerol 3-phosphate + Octadecanoyl-ACP (n-C18:0ACP) → 1-octadecanoyl-sn-glycerol 3-phosphate + Acyl carrier protein  (cytosol)

50. 1-octadecanoyl-sn-glycerol 3-phosphate O-acyltransferase (n-C18:0) (AGPAT180), EC 2.3.1.51
   1-octadecanoyl-sn-glycerol 3-phosphate + Octadecanoyl-ACP (n-C18:0ACP) → Acyl carrier protein + 1,2-dioctadecanoyl-sn-glycerol 3-phosphate  (cytosol)
   Genes: WP_013807509.1 or WP_013808012.1

51. Glycerol-3-phosphate acyltransferase (C18:1) (G3PAT181), EC 2.3.1.15
   Glycerol 3-phosphate + Cis-octadec-11-enoyl-[acyl-carrier protein] (n-C18:1) → 1-octadec-11-enoyl-sn-glycerol 3-phosphate + Acyl carrier protein  (cytosol)

52. 1-octadec-7-enoyl-sn-glycerol 3-phosphate O-acyltransferase (n-C18:1) (AGPAT181), EC 2.3.1.51
   1-octadec-11-enoyl-sn-glycerol 3-phosphate + Cis-octadec-11-enoyl-[acyl-carrier protein] (n-C18:1) → Acyl carrier protein + 1,2-dioctadec-11-enoyl-sn-glycerol 3-phosphate  (cytosol)
   Genes: WP_013807509.1 or WP_013808012.1

53. CDP-diacylglycerol synthetase (n-C18:1) (DASYN181), EC 2.7.7.41
   CTP + H+ + 1,2-dioctadec-11-enoyl-sn-glycerol 3-phosphate → CDP-1,2-dioctadec-11-enoylglycerol + Diphosphate  (cytosol)
   Genes: WP_049793865.1

54. CDP-Diacylglycerol pyrophostatase (n-C18:1) (CDAPPA181), EC 3.6.1.26
   CDP-1,2-dioctadec-11-enoylglycerol + H2O → CMP + 2 H+ + 1,2-dioctadec-11-enoyl-sn-glycerol 3-phosphate  (cytosol)

55. Phosphatidate phosphatase (n-C18:1) (PAPA181)
   H2O + 1,2-dioctadec-11-enoyl-sn-glycerol 3-phosphate → 1,2-Diacyl-sn-glycerol (dioctadec-11-enoyl, n-C18:1) + Phosphate  (cytosol)

56. Diacylglycerol kinase (n-C18:1) (DAGK181)
   1,2-Diacyl-sn-glycerol (dioctadec-11-enoyl, n-C18:1) + ATP → ADP + H+ + 1,2-dioctadec-11-enoyl-sn-glycerol 3-phosphate  (cytosol)
   Genes: WP_013808559.1

57. Glycerol-3-phosphate dehydrogenase (NAD) (G3PD1), EC 1.1.1.94
   Glycerol 3-phosphate + NAD+ ⇌ Dihydroxyacetone phosphate + H+ + NADH  (cytosol)
   Genes: WP_013806394.1 or WP_013807973.1 or WP_013808631.1

58. Lysophospholipase L2 (2-acylglycerophosphotidate, n-C14:0) (LPLIPAL2A140), EC 3.1.1.5
   2-tetradecanoyl-sn-glycerol 3-phosphate + H2O → Glycerol 3-phosphate + 2 H+ + Tetradecanoate (n-C14:0)  (cytosol)

59. 2-acyl-glycerophospho-ethanolamine acyltransferase (n-C14:0) (2AGPEAT140)
   2-Acyl-sn-glycero-3-phosphoethanolamine (n-C14:0) + ATP + Tetradecanoate (n-C14:0) → AMP + Phosphatidylethanolamine (ditetradecanoyl, n-C14:0) + Diphosphate  (cytosol)
   Genes: WP_013806093.1

60. 2-acyl-glycerophospho-glycerol acyltransferase (n-C14:0) (2AGPGAT140)
   2-Acyl-sn-glycero-3-phosphoglycerol (n-C14:0) + ATP + Tetradecanoate (n-C14:0) → AMP + Phosphatidylglycerol (ditetradecanoyl, n-C14:0) + Diphosphate  (cytosol)
   Genes: WP_013806093.1

61. Lysophospholipase L2 (2-acylglycerophosphotidate, n-C14:1) (LPLIPAL2A141), EC 3.1.1.5
   2-tetradec-7-enoyl-sn-glycerol 3-phosphate + H2O → Glycerol 3-phosphate + 2 H+ + Tetradecenoate (n-C14:1)  (cytosol)

62. Lysophospholipase L2 (2-acylglycerophosphotidate, n-C18:1) (LPLIPAL2A181)
   2-octadec-11-enoyl-sn-glycerol 3-phosphate + H2O → Glycerol 3-phosphate + 2 H+ + Octadecenoate (n-C18:1)  (cytosol)

63. Lysophospholipase L2 (2-acylglycerophosphoethanolamine, n-C16:0) (LPLIPAL2E160), EC 3.1.1.5
   2-Acyl-sn-glycero-3-phosphoethanolamine (n-C16:0) + H2O → Sn-Glycero-3-phosphoethanolamine + H+ + Hexadecanoate (n-C16:0)  (cytosol)
   Genes: WP_041451243.1

64. Glycerophosphodiester phosphodiesterase (Glycerophosphoethanolamine) (GPDDA2), EC 3.1.4.46
   Sn-Glycero-3-phosphoethanolamine + H2O → Ethanolamine + Glycerol 3-phosphate + H+  (cytosol)
   Genes: WP_013807793.1 or WP_041450752.1

65. 2-acyl-glycerophospho-ethanolamine acyltransferase (n-C16:0) (2AGPEAT160), EC 2.3.1.40
   2-Acyl-sn-glycero-3-phosphoethanolamine (n-C16:0) + ATP + Hexadecanoate (n-C16:0) → AMP + Phosphatidylethanolamine (dihexadecanoyl, n-C16:0) + Diphosphate  (cytosol)
   Genes: WP_013806093.1

66. 2-acyl-glycerophospho-glycerol acyltransferase (n-C16:0) (2AGPGAT160)
   2-Acyl-sn-glycero-3-phosphoglycerol (n-C16:0) + ATP + Hexadecanoate (n-C16:0) → AMP + Phosphatidylglycerol (dihexadecanoyl, n-C16:0) + Diphosphate  (cytosol)
   Genes: WP_013806093.1

67. Lysophospholipase L2 (2-acylglycerophosphoethanolamine, n-C16:1) (LPLIPAL2E161)
   2-Acyl-sn-glycero-3-phosphoethanolamine (n-C16:1) + H2O → Sn-Glycero-3-phosphoethanolamine + H+ + Hexadecenoate (n-C16:1)  (cytosol)

68. 2-acyl-glycerophospho-glycerol acyltransferase (n-C16:1) (2AGPGAT161)
   2-Acyl-sn-glycero-3-phosphoglycerol (n-C16:1) + ATP + Hexadecenoate (n-C16:1) → AMP + Phosphatidylglycerol (dihexadec-9-enoyl, n-C16:1) + Diphosphate  (cytosol)
   Genes: WP_013806093.1

69. Lysophospholipase L2 (2-acylglycerophosphoethanolamine, n-C18:0) (LPLIPAL2E180), EC 3.1.1.5
   2-Acyl-sn-glycero-3-phosphoethanolamine (n-C18:0) + H2O → Sn-Glycero-3-phosphoethanolamine + H+ + Octadecanoate (n-C18:0)  (cytosol)
   Genes: WP_041451243.1

70. 2-acyl-glycerophospho-ethanolamine acyltransferase (n-C18:0) (2AGPEAT180), EC 2.3.1.40
   2-Acyl-sn-glycero-3-phosphoethanolamine (n-C18:0) + ATP + Octadecanoate (n-C18:0) → AMP + Phosphatidylethanolamine (dioctadecanoyl, n-C18:0) + Diphosphate  (cytosol)
   Genes: WP_013806093.1

71. 2-acyl-glycerophospho-glycerol acyltransferase (n-C18:0) (2AGPGAT180)
   2-Acyl-sn-glycero-3-phosphoglycerol (n-C18:0) + ATP + Octadecanoate (n-C18:0) → AMP + Phosphatidylglycerol (dioctadecanoyl, n-C18:0) + Diphosphate  (cytosol)
   Genes: WP_013806093.1

72. Phosphatidate phosphatase (periplasmic, n-C16:1) (PAPA161pp)
   H2O + 1,2-dihexadec-9-enoyl-sn-glycerol 3-phosphate → 1,2-Diacyl-sn-glycerol (dihexadec-9-enoyl, n-C16:1) + Phosphate  (periplasm)

73. Phosphatidate phosphatase (periplasmic, n-C18:0) (PAPA180pp)
   H2O + 1,2-dioctadecanoyl-sn-glycerol 3-phosphate → 1,2-Diacyl-sn-glycerol (dioctadecanoyl, n-C18:0) + Phosphate  (periplasm)

74. Phosphatidylglycerol phosphate phosphatase (periplasm, n-C16:0) (PGPP160pp), EC 3.1.3.27
   H2O + Phosphatidylglycerophosphate (dihexadecanoyl, n-C16:0) → Phosphatidylglycerol (dihexadecanoyl, n-C16:0) + Phosphate  (periplasm)

75. Cardiolipin synthase (periplasmic, n-C16:0) (CLPNS160pp)
   2 Phosphatidylglycerol (dihexadecanoyl, n-C16:0) ⇌ Cardiolipin (tetrahexadecanoyl, n-C16:0) + Glycerol  (periplasm)
   Genes: WP_013807708.1

76. Cardiolipin hydrolase (periplasm, n-C16:0) (CLPNH160pp)
   Cardiolipin (tetrahexadecanoyl, n-C16:0) + H2O → H+ + 1,2-dihexadecanoyl-sn-glycerol 3-phosphate + Phosphatidylglycerol (dihexadecanoyl, n-C16:0)  (periplasm)

77. Phosphatidate phosphatase (periplasmic, n-C16:0) (PAPA160pp), EC 3.1.3.4
   H2O + 1,2-dihexadecanoyl-sn-glycerol 3-phosphate → 1,2-Diacyl-sn-glycerol (dihexadecanoyl, n-C16:0) + Phosphate  (periplasm)

78. Phospholipase A1 (phosphatidylglycerol, n-C16:0) (periplasm) (PLIPA1G160pp)
   H2O + Phosphatidylglycerol (dihexadecanoyl, n-C16:0) → 2-Acyl-sn-glycero-3-phosphoglycerol (n-C16:0) + H+ + Hexadecanoate (n-C16:0)  (periplasm)

79. Phospholipase A1 (phosphatidate, n-C12:0) (periplasm) (PLIPA1A120pp), EC 3.1.1.32
   H2O + 1,2-didodecanoyl-sn-glycerol 3-phosphate → 2-dodecanoyl-sn-glycerol 3-phosphate + Dodecanoate (n-C12:0)  (periplasm)

80. Phospholipase A1 (phosphatidate, n-C14:0) (periplasm) (PLIPA1A140pp), EC 3.1.1.32
   H2O + 1,2-ditetradecanoyl-sn-glycerol 3-phosphate → 2-tetradecanoyl-sn-glycerol 3-phosphate + Tetradecanoate (n-C14:0)  (periplasm)

81. Phospholipase A1 (phosphatidate, n-C14:1) (periplasm) (PLIPA1A141pp), EC 3.1.1.32
   H2O + 1,2-ditetradec-7-enoyl-sn-glycerol 3-phosphate → 2-tetradec-7-enoyl-sn-glycerol 3-phosphate + Tetradecenoate (n-C14:1)  (periplasm)

82. Phospholipase A1 (phosphatidate, n-C18:1) (periplasm) (PLIPA1A181pp)
   H2O + 1,2-dioctadec-11-enoyl-sn-glycerol 3-phosphate → 2-octadec-11-enoyl-sn-glycerol 3-phosphate + Octadecenoate (n-C18:1)  (periplasm)

83. Phospholipase A1 (phosphatidylethanolamine, n-C12:0) (periplasm) (PLIPA1E120pp)
   H2O + Phosphatidylethanolamine (didodecanoyl, n-C12:0) → 2-Acyl-sn-glycero-3-phosphoethanolamine (n-C12:0) + Dodecanoate (n-C12:0) + H+  (periplasm)

84. Phospholipase A1 (phosphatidylethanolamine, n-C14:0) (periplasm) (PLIPA1E140pp)
   H2O + Phosphatidylethanolamine (ditetradecanoyl, n-C14:0) → 2-Acyl-sn-glycero-3-phosphoethanolamine (n-C14:0) + H+ + Tetradecanoate (n-C14:0)  (periplasm)

85. Phospholipase A1 (phosphatidylethanolamine, n-C14:1) (periplasm) (PLIPA1E141pp)
   H2O + Phosphatidylethanolamine (ditetradec-7-enoyl, n-C14:1) → 2-Acyl-sn-glycero-3-phosphoethanolamine (n-C14:1) + H+ + Tetradecenoate (n-C14:1)  (periplasm)

86. Phospholipase A1 (phosphatidylethanolamine, n-C16:0) (periplasm) (PLIPA1E160pp), EC 3.1.1.32
   H2O + Phosphatidylethanolamine (dihexadecanoyl, n-C16:0) → 2-Acyl-sn-glycero-3-phosphoethanolamine (n-C16:0) + H+ + Hexadecanoate (n-C16:0)  (periplasm)

87. Phospholipase A1 (phosphatidylethanolamine, n-C16:1) (periplasm) (PLIPA1E161pp)
   H2O + Phosphatidylethanolamine (dihexadec-9enoyl, n-C16:1) → 2-Acyl-sn-glycero-3-phosphoethanolamine (n-C16:1) + H+ + Hexadecenoate (n-C16:1)  (periplasm)

88. Phospholipase A1 (phosphatidylethanolamine, n-C18:0) (periplasm) (PLIPA1E180pp), EC 3.1.1.32
   H2O + Phosphatidylethanolamine (dioctadecanoyl, n-C18:0) → 2-Acyl-sn-glycero-3-phosphoethanolamine (n-C18:0) + H+ + Octadecanoate (n-C18:0)  (periplasm)

89. Phospholipase A1 (phosphatidylethanolamine, n-C18:1) (periplasm) (PLIPA1E181pp)
   H2O + Phosphatidylethanolamine (dioctadec-11-enoyl, n-C18:1) → 2-Acyl-sn-glycero-3-phosphoethanolamine (n-C18:1) + H+ + Octadecenoate (n-C18:1)  (periplasm)

90. Phospholipase A1 (phosphatidylglycerol, n-C12:0) (periplasm) (PLIPA1G120pp)
   H2O + Phosphatidylglycerol (didodecanoyl, n-C12:0) → 2-Acyl-sn-glycero-3-phosphoglycerol (n-C12:0) + Dodecanoate (n-C12:0) + H+  (periplasm)

91. Phospholipase A1 (phosphatidylglycerol, n-C14:0) (periplasm) (PLIPA1G140pp)
   H2O + Phosphatidylglycerol (ditetradecanoyl, n-C14:0) → 2-Acyl-sn-glycero-3-phosphoglycerol (n-C14:0) + H+ + Tetradecanoate (n-C14:0)  (periplasm)

92. Phospholipase A1 (phosphatidylglycerol, n-C14:1) (periplasm) (PLIPA1G141pp)
   H2O + Phosphatidylglycerol (ditetradec-7-enoyl, n-C14:1) → 2-Acyl-sn-glycero-3-phosphoglycerol (n-C14:1) + H+ + Tetradecenoate (n-C14:1)  (periplasm)

93. Phospholipase A1 (phosphatidylglycerol, n-C16:1) (periplasm) (PLIPA1G161pp)
   H2O + Phosphatidylglycerol (dihexadec-9-enoyl, n-C16:1) → 2-Acyl-sn-glycero-3-phosphoglycerol (n-C16:1) + H+ + Hexadecenoate (n-C16:1)  (periplasm)

94. Phospholipase A1 (phosphatidylglycerol, n-C18:0) (periplasm) (PLIPA1G180pp)
   H2O + Phosphatidylglycerol (dioctadecanoyl, n-C18:0) → 2-Acyl-sn-glycero-3-phosphoglycerol (n-C18:0) + H+ + Octadecanoate (n-C18:0)  (periplasm)

95. Phospholipase A1 (phosphatidylglycerol, n-C18:1) (periplasm) (PLIPA1G181pp)
   H2O + Phosphatidylglycerol (dioctadec-11-enoyl, n-C18:1) → 2-Acyl-sn-glycero-3-phosphoglycerol (n-C18:1) + H+ + Octadecenoate (n-C18:1)  (periplasm)

96. CDP-Diacylglycerol pyrophostatase (C16:0, C19:0) (CDAPPA160190)
   H2O + Cdp diacylglycerol (C16:0, C19:0) → CMP + 2 H+ + 1,2-sn-glycerol 3-phosphate  (cytosol)

97. CDP-diacylglycerol synthetase (C16:0, C19:0) (DASYN160190)
   CTP + H+ + 1,2-sn-glycerol 3-phosphate → Diphosphate + Cdp diacylglycerol (C16:0, C19:0)  (cytosol)
   Genes: WP_013806383.1

98. CDAPPA190
   H2O + Cdp diacylglycerol (C19:0, C19:0) → CMP + 2 H+ + 1,2-sn-glycerol 3-phosphate  (cytosol)

99. DASYN190190
   CTP + H+ + 1,2-sn-glycerol 3-phosphate → Diphosphate + Cdp diacylglycerol (C19:0, C19:0)  (cytosol)
   Genes: WP_013806383.1

Genes: WP_013806093.1, WP_013808012.1, WP_013806099.1, WP_013807509.1, WP_013808847.1, WP_013807940.1, WP_013806604.1, WP_013807708.1, WP_013808559.1, WP_013807434.1, WP_049793865.1, WP_013806383.1, WP_013808848.1, WP_013806394.1, WP_013807973.1, WP_013808631.1, WP_013807793.1, WP_041450752.1, WP_041451243.1, WP_013805834.1, WP_013806491.1, WP_013807938.1, WP_041450810.1, WP_013805368.1